Pathway: Ribosome - Pikeienuella piscinae
KEGG pathway hdh03010
Organism: Pikeienuella piscinae (Prokaryotes > Bacteria > Alphaproteobacteria > Pikeienuella)
Derived from the reference map by orthology, which does not show that the pathway is active here.
Class: Genetic Information Processing > Translation

## Genes
- rpsA (G5B40_18455): 30S ribosomal protein S1 [K02945]
- rpsB (G5B40_11855): 30S ribosomal protein S2 [K02967]
- rpsC (G5B40_20265): 30S ribosomal protein S3 [K02982]
- rpsD (G5B40_17225): 30S ribosomal protein S4 [K02986]
- rpsE (G5B40_20360): 30S ribosomal protein S5 [K02988]
- rpsF (G5B40_03175): 30S ribosomal protein S6 [K02990]
- rpsG (G5B40_20215): 30S ribosomal protein S7 [K02992]
- rpsH (G5B40_20345): 30S ribosomal protein S8 [K02994]
- rpsI (G5B40_02600): 30S ribosomal protein S9 [K02996]
- rpsJ (G5B40_20230): 30S ribosomal protein S10 [K02946]
- rpsK (G5B40_20390): 30S ribosomal protein S11 [K02948]
- G5B40_20210: 30S ribosomal protein S12 [K02950]
- rpsM (G5B40_20385): 30S ribosomal protein S13 [K02952]
- rpsN (G5B40_20340): 30S ribosomal protein S14 [K02954]
- rpsO (G5B40_16055): 30S ribosomal protein S15 [K02956]
- rpsP (G5B40_08155): 30S ribosomal protein S16 [K02959]
- rpsQ (G5B40_20320): 30S ribosomal protein S17 [K02961]
- rpsR (G5B40_03180): 30S ribosomal protein S18 [K02963]
- rpsS (G5B40_20255): 30S ribosomal protein S19 [K02965]
- rpsT (G5B40_10765): 30S ribosomal protein S20 [K02968]
- rpsU (G5B40_19745): 30S ribosomal protein S21 [K02970]
- rplA (G5B40_16760): 50S ribosomal protein L1 [K02863]
- rplB (G5B40_20250): 50S ribosomal protein L2 [K02886]
- rplC (G5B40_20235): 50S ribosomal protein L3 [K02906]
- rplD (G5B40_20240): 50S ribosomal protein L4 [K02926]
- rplE (G5B40_20335): 50S ribosomal protein L5 [K02931]
- rplF (G5B40_20350): 50S ribosomal protein L6 [K02933]
- rplL (G5B40_16770): 50S ribosomal protein L7/L12 [K02935]
- rplI (G5B40_03185): 50S ribosomal protein L9 [K02939]
- rplJ (G5B40_16765): 50S ribosomal protein L10 [K02864]
- rplK (G5B40_16755): 50S ribosomal protein L11 [K02867]
- rplM (G5B40_02595): 50S ribosomal protein L13 [K02871]
- rplN (G5B40_20325): 50S ribosomal protein L14 [K02874]
- G5B40_20370: 50S ribosomal protein L15 [K02876]
- rplP (G5B40_20270): 50S ribosomal protein L16 [K02878]
- rplQ (G5B40_20400): 50S ribosomal protein L17 [K02879]
- rplR (G5B40_20355): 50S ribosomal protein L18 [K02881]
- rplS (G5B40_08170): 50S ribosomal protein L19 [K02884]
- rplT (G5B40_07945): 50S ribosomal protein L20 [K02887]
- rplU (G5B40_04430): 50S ribosomal protein L21 [K02888]
- rplV (G5B40_20260): 50S ribosomal protein L22 [K02890]
- G5B40_20245: 50S ribosomal protein L23 [K02892]
- G5B40_20330: 50S ribosomal protein L24 [K02895]
- G5B40_11985: 50S ribosomal protein L25/general stress protein Ctc [K02897]
- rpmA (G5B40_04425): 50S ribosomal protein L27 [K02899]
- rpmB (G5B40_20500): 50S ribosomal protein L28 [K02902]
- rpmC (G5B40_20315): 50S ribosomal protein L29 [K02904]
- rpmD (G5B40_20365): 50S ribosomal protein L30 [K02907]
- rpmE (G5B40_08460): 50S ribosomal protein L31 [K02909]
- rpmF (G5B40_06845): 50S ribosomal protein L32 [K02911]
- rpmG (G5B40_10845): 50S ribosomal protein L33 [K02913]
- rpmH (G5B40_00775): 50S ribosomal protein L34 [K02914]
- rpmI (G5B40_07940): 50S ribosomal protein L35 [K02916]
- rpmJ (G5B40_20115): 50S ribosomal protein L36 [K02919]
- G5B40_14105: 16S ribosomal RNA [K01977]
- G5B40_14120: 23S ribosomal RNA [K01980]
